L-lysine biosynthesis via DAP pathway in Staphylococcus pragensis

Class: Amino-acid biosynthesis. Proteins placed by automatic annotation (unreviewed entries).

Sub-pathway: (S)-tetrahydrodipicolinate from L-aspartate
Step 1 of 4: aspartate kinase (EC 2.7.2.4). Genes: E2558_03620 (A0A4Z1BEV3)
  L-aspartate + ATP = 4-phospho-L-aspartate + ADP [RHEA:23776]
Step 2 of 4: aspartate-semialdehyde dehydrogenase (EC 1.2.1.11). Genes: asd (E2558_03625, A0A4Z1BV15)
  L-aspartate 4-semialdehyde + phosphate + NADP(+) = 4-phospho-L-aspartate + NADPH + H(+) [RHEA:24284]
Step 3 of 4: 4-hydroxy-tetrahydrodipicolinate synthase (EC 4.3.3.7). Genes: dapA (E2558_03630, A0A4Z1BSD5)
  L-aspartate 4-semialdehyde + pyruvate = (2S,4S)-4-hydroxy-2,3,4,5-tetrahydrodipicolinate + H2O + H(+) [RHEA:34171]
Step 4 of 4: 4-hydroxy-tetrahydrodipicolinate reductase (EC 1.17.1.8). Genes: dapB (E2558_03635, A0A4Z1C909)
  (S)-2,3,4,5-tetrahydrodipicolinate + NADP(+) + H2O = (2S,4S)-4-hydroxy-2,3,4,5-tetrahydrodipicolinate + NADPH + H(+) [RHEA:35331]
  (S)-2,3,4,5-tetrahydrodipicolinate + NAD(+) + H2O = (2S,4S)-4-hydroxy-2,3,4,5-tetrahydrodipicolinate + NADH + H(+) [RHEA:35323]

Sub-pathway: L-lysine from DL-2,6-diaminopimelate
Step 1 of 1: diaminopimelate decarboxylase (EC 4.1.1.20). Genes: lysA (E2558_03655, A0A4Z1C1G8)
  meso-2,6-diaminopimelate + H(+) = L-lysine + CO2 [RHEA:15101]

Sub-pathway: LL-2,6-diaminopimelate from (S)-tetrahydrodipicolinate (acetylase route)
Step 1 of 3: tetrahydrodipicolinate N-acetyltransferase (EC 2.3.1.89). Genes: dapD (E2558_03640, A0A4Z1BZ01)
  (S)-2,3,4,5-tetrahydrodipicolinate + acetyl-CoA + H2O = L-2-acetamido-6-oxoheptanedioate + CoA [RHEA:13085]

Sub-pathway: LL-2,6-diaminopimelate from (S)-tetrahydrodipicolinate (succinylase route)
Step 3 of 3: succinyl-diaminopimelate desuccinylase (EC 3.5.1.18). Genes: E2558_08190 (A0A4Z1B6Z6)
  N-succinyl-(2S,6S)-2,6-diaminopimelate + H2O = (2S,6S)-2,6-diaminopimelate + succinate [RHEA:22608]
